# Peptidoglycan biosynthesis - Actinobacillus lignieresii
KEGG pathway alig00550
Organism: Actinobacillus lignieresii (Prokaryotes > Bacteria > other Gammaproteobacteria > Actinobacillus)
The steps and any description are KEGG's general ones. This genome's genes are matched to them by orthology.
Class: Metabolism > Glycan biosynthesis and metabolism

## Reactions
  UDP-N-acetyl-alpha-D-glucosamine => UDP-N-acetyl-3-(1-carboxyvinyl)-D-glucosamine. Phosphoenolpyruvate + UDP-N-acetyl-alpha-D-glucosamine <=> UDP-N-acetyl-3-(1-carboxyvinyl)-D-glucosamine + Orthophosphate (R00660, EC 2.5.1.7). Catalysed by UDP-N-acetylglucosamine 1-carboxyvinyltransferase: murA (NCTC10568_01600).
  UDP-N-acetyl-3-(1-carboxyvinyl)-D-glucosamine => UDP-N-acetylmuramate. UDP-N-acetylmuramate + NAD+ <=> UDP-N-acetyl-3-(1-carboxyvinyl)-D-glucosamine + NADH + H+ (R03191, EC 1.3.1.98). Catalysed by UDP-N-acetylmuramate dehydrogenase: murB_1 (NCTC10568_02247).
  UDP-N-acetylmuramate => UDP-N-acetylmuramoyl-L-alanine. ATP + UDP-N-acetylmuramate + L-Alanine <=> ADP + Orthophosphate + UDP-N-acetylmuramoyl-L-alanine (R03193, EC 6.3.2.8). Catalysed by UDP-N-acetylmuramate--alanine ligase: murC (NCTC10568_00021).
  UDP-N-acetylmuramoyl-L-alanine => UDP-N-acetylmuramoyl-L-alanyl-D-glutamate. ATP + UDP-N-acetylmuramoyl-L-alanine + D-Glutamate <=> ADP + Orthophosphate + UDP-N-acetylmuramoyl-L-alanyl-D-glutamate (R02783, EC 6.3.2.9). Catalysed by UDP-N-acetylmuramoylalanine--D-glutamate ligase: murD (NCTC10568_00018).
  UDP-N-acetylmuramoyl-L-alanyl-gamma-D-glutamyl-L-lysine + D-Alanyl-D-alanine => UDPMurNAc(oyl-L-Ala-D-gamma-Glu-L-Lys-D-Ala-D-Ala). ATP + UDP-N-acetylmuramoyl-L-alanyl-gamma-D-glutamyl-L-lysine + D-Alanyl-D-alanine <=> ADP + Orthophosphate + UDPMurNAc(oyl-L-Ala-D-gamma-Glu-L-Lys-D-Ala-D-Ala) (R04573, EC 6.3.2.10). Catalysed by UDP-N-acetylmuramoyl-tripeptide--D-alanyl-D-alanine ligase: murF (NCTC10568_00016).
  UDPMurNAc(oyl-L-Ala-D-gamma-Glu-L-Lys-D-Ala-D-Ala) + di-trans,poly-cis-Undecaprenyl phosphate => MurAc(oyl-L-Ala-D-gamma-Glu-L-Lys-D-Ala-D-Ala)-diphospho-undecaprenol. UDPMurNAc(oyl-L-Ala-D-gamma-Glu-L-Lys-D-Ala-D-Ala) + di-trans,poly-cis-Undecaprenyl phosphate <=> UMP + MurAc(oyl-L-Ala-D-gamma-Glu-L-Lys-D-Ala-D-Ala)-diphospho-undecaprenol (R05629, EC 2.7.8.13). Catalysed by phospho-N-acetylmuramoyl-pentapeptide-transferase: mraY (NCTC10568_00017).
  MurAc(oyl-L-Ala-D-gamma-Glu-L-Lys-D-Ala-D-Ala)-diphospho-undecaprenol => Undecaprenyl-diphospho-N-acetylmuramoyl-(N-acetylglucosamine)-L-alanyl-gamma-D-glutamyl-L-lysyl-D-alanyl-D-alanine. MurAc(oyl-L-Ala-D-gamma-Glu-L-Lys-D-Ala-D-Ala)-diphospho-undecaprenol + UDP-N-acetyl-alpha-D-glucosamine <=> Undecaprenyl-diphospho-N-acetylmuramoyl-(N-acetylglucosamine)-L-alanyl-gamma-D-glutamyl-L-lysyl-D-alanyl-D-alanine + UDP (R05662, EC 2.4.1.227). Catalysed by UDP-N-acetylglucosamine--N-acetylmuramyl-(pentapeptide) pyrophosphoryl-undecaprenol N-acetylglucosamine transferase: murG (NCTC10568_00020).
  UDP-N-acetylmuramoyl-L-alanyl-D-glutamate => UDP-N-acetylmuramoyl-L-alanyl-gamma-D-glutamyl-meso-2,6-diaminopimelate. ATP + UDP-N-acetylmuramoyl-L-alanyl-D-glutamate + meso-2,6-Diaminoheptanedioate <=> ADP + Orthophosphate + UDP-N-acetylmuramoyl-L-alanyl-gamma-D-glutamyl-meso-2,6-diaminopimelate (R02788, EC 6.3.2.13). Catalysed by UDP-N-acetylmuramoyl-L-alanyl-D-glutamate--2,6-diaminopimelate ligase: murE (NCTC10568_00015).
  UDP-N-acetylmuramoyl-L-alanyl-gamma-D-glutamyl-meso-2,6-diaminopimelate + D-Alanyl-D-alanine => UDP-N-acetylmuramoyl-L-alanyl-D-glutamyl-6-carboxy-L-lysyl-D-alanyl-D-alanine. ATP + UDP-N-acetylmuramoyl-L-alanyl-gamma-D-glutamyl-meso-2,6-diaminopimelate + D-Alanyl-D-alanine <=> ADP + Orthophosphate + UDP-N-acetylmuramoyl-L-alanyl-D-glutamyl-6-carboxy-L-lysyl-D-alanyl-D-alanine (R04617, EC 6.3.2.10). Catalysed by UDP-N-acetylmuramoyl-tripeptide--D-alanyl-D-alanine ligase: murF.
  UDP-N-acetylmuramoyl-L-alanyl-D-glutamyl-6-carboxy-L-lysyl-D-alanyl-D-alanine + di-trans,poly-cis-Undecaprenyl phosphate => Undecaprenyl-diphospho-N-acetylmuramoyl-L-alanyl-D-glutamyl-meso-2,6-diaminopimeloyl-D-alanyl-D-alanine. UDP-N-acetylmuramoyl-L-alanyl-D-glutamyl-6-carboxy-L-lysyl-D-alanyl-D-alanine + di-trans,poly-cis-Undecaprenyl phosphate <=> UMP + Undecaprenyl-diphospho-N-acetylmuramoyl-L-alanyl-D-glutamyl-meso-2,6-diaminopimeloyl-D-alanyl-D-alanine (R05630, EC 2.7.8.13). Catalysed by phospho-N-acetylmuramoyl-pentapeptide-transferase: mraY.
  Undecaprenyl-diphospho-N-acetylmuramoyl-L-alanyl-D-glutamyl-meso-2,6-diaminopimeloyl-D-alanyl-D-alanine => Undecaprenyl-diphospho-N-acetylmuramoyl-(N-acetylglucosamine)-L-alanyl-D-glutamyl-meso-2,6-diaminopimeloyl-D-alanyl-D-alanine. Undecaprenyl-diphospho-N-acetylmuramoyl-L-alanyl-D-glutamyl-meso-2,6-diaminopimeloyl-D-alanyl-D-alanine + UDP-N-acetyl-alpha-D-glucosamine <=> Undecaprenyl-diphospho-N-acetylmuramoyl-(N-acetylglucosamine)-L-alanyl-D-glutamyl-meso-2,6-diaminopimeloyl-D-alanyl-D-alanine + UDP (R05032, EC 2.4.1.227). Catalysed by UDP-N-acetylglucosamine--N-acetylmuramyl-(pentapeptide) pyrophosphoryl-undecaprenol N-acetylglucosamine transferase: murG.
  UDP-N-acetyl-3-(1-carboxyvinyl)-D-glucosamine => UDP-N-acetylmuramate. UDP-N-acetylmuramate + NADP+ <=> UDP-N-acetyl-3-(1-carboxyvinyl)-D-glucosamine + NADPH + H+ (R03192, EC 1.3.1.98). Catalysed by UDP-N-acetylmuramate dehydrogenase: murB_1.
  D-Alanine <=> D-Alanyl-D-alanine. ATP + 2 D-Alanine <=> ADP + Orthophosphate + D-Alanyl-D-alanine (R01150, EC 6.3.2.4). Catalysed by D-alanine-D-alanine ligase: ddl (NCTC10568_00022).
  trans,trans-Farnesyl diphosphate => di-trans,poly-cis-Undecaprenyl diphosphate. trans,trans-Farnesyl diphosphate + 8 Isopentenyl diphosphate <=> di-trans,poly-cis-Undecaprenyl diphosphate + 8 Diphosphate (R06447, EC 2.5.1.31). Catalysed by undecaprenyl diphosphate synthase: uppS (NCTC10568_01105).

## Other genes on the map
  pbpD (NCTC10568_01028): monofunctional biosynthetic peptidoglycan transglycosylase [K03814; EC 2.4.99.28]
  mrcA (NCTC10568_00223): penicillin-binding protein 1A [K05366; EC 2.4.99.28, 3.4.16.4]
  mrcB (NCTC10568_02202): penicillin-binding protein 1B [K05365; EC 2.4.99.28, 3.4.16.4]
  penA (NCTC10568_01959): penicillin-binding protein 2 [K05515; EC 3.4.16.4]
  pbpA (NCTC10568_01958): penicillin-binding protein 2 [K05515; EC 3.4.16.4]
  ftsI (NCTC10568_00014): penicillin-binding protein 3 [K03587; EC 3.4.16.4]
  dacA (NCTC10568_01955): penicillin-binding protein 5 [K07258; EC 3.4.16.4]
  dacB (NCTC10568_00350): D-alanyl-D-alanine carboxypeptidase [K07259; EC 3.4.16.4, 3.4.21.-]
